L-methionine biosynthesis via de novo pathway in Pseudarthrobacter enclensis

Class: Amino-acid biosynthesis. Proteins placed by automatic annotation (unreviewed entries).

Sub-pathway: L-homocysteine from O-succinyl-L-homoserine
Step 1 of 1. Genes: metZ (AS031_10080, A0A0V8IQ45)
  O-succinyl-L-homoserine + hydrogen sulfide = L-homocysteine + succinate [RHEA:27826]

Sub-pathway: L-homoserine from L-aspartate
Step 1 of 3: aspartate kinase (EC 2.7.2.4). Genes: AS031_14790 (A0A0V8IH31)
  L-aspartate + ATP = 4-phospho-L-aspartate + ADP [RHEA:23776]
Step 2 of 3: aspartate-semialdehyde dehydrogenase (EC 1.2.1.11). Genes: AS031_02040 (A0A0V8IVN7)
  L-aspartate 4-semialdehyde + phosphate + NADP(+) = 4-phospho-L-aspartate + NADPH + H(+) [RHEA:24284]
Step 3 of 3: homoserine dehydrogenase (EC 1.1.1.3). Genes: AS031_03900 (A0A0V8IWZ7)
  L-homoserine + NAD(+) = L-aspartate 4-semialdehyde + NADH + H(+) [RHEA:15757]
  L-homoserine + NADP(+) = L-aspartate 4-semialdehyde + NADPH + H(+) [RHEA:15761]

Sub-pathway: L-methionine from L-homocysteine (MetH route)
Step 1 of 1: methionine synthase (EC 2.1.1.13). Genes: AS031_08685 (A0A0V8IPD8)
  (6S)-5-methyl-5,6,7,8-tetrahydrofolate + L-homocysteine = (6S)-5,6,7,8-tetrahydrofolate + L-methionine [RHEA:11172]

Sub-pathway: O-acetyl-L-homoserine from L-homoserine
Step 1 of 1: homoserine O-acetyltransferase (EC 2.3.1.31). Genes: metXA (AS031_15610, A0A0V8ID29)
  L-homoserine + acetyl-CoA = O-acetyl-L-homoserine + CoA [RHEA:13701]
